# Cell wall organisation > pectin > rhamnogalacturonan II > biosynthesis > 1,3-alpha-D-xylosyltransferase

Organism: Triticum dicoccoides
Source: MapMan bin assignment (PLAZA 5.0)

Genes assigned to this bin (2):
- TRIDC1BG041490
- TRIDC1AG036450

Identifier: 21.3.3.1.1
Parent bin: Cell wall organisation > pectin > rhamnogalacturonan II > biosynthesis
